A KEGG organism pathway
Organism: Actinomyces sp. Chiba101 (Prokaryotes > Bacteria > Actinomycetota > Actinomyces)
Projected from a reference pathway through KEGG orthologs, so not all of it need apply to this organism.

Genes
CHIBA101_0335: exonuclease [K02342; EC 2.7.7.7]
CHIBA101_0651: exonuclease [K02342; EC 2.7.7.7]
CHIBA101_1089: GIY-YIG catalytic domain protein [K02342; EC 2.7.7.7]
CHIBA101_0995: DNA polymerase III, alpha subunit [K02337; EC 2.7.7.7]
CHIBA101_0163: DNA polymerase III, gamma/tau subunit DnaX [K02343; EC 2.7.7.7]
CHIBA101_0273: DNA polymerase III, delta' subunit [K02341; EC 2.7.7.7]
CHIBA101_1020: DNA polymerase III, delta subunit [K02340; EC 2.7.7.7]
CHIBA101_0001: DNA-directed DNA polymerase III beta subunit, DnaN [K02338; EC 2.7.7.7]
CHIBA101_2376: replicative DNA helicase [K02314; EC 5.6.2.3]
CHIBA101_1433: DNA primase [K02316; EC 2.7.7.101]
CHIBA101_1679: hypothetical protein [K03111]
CHIBA101_2380: single-stranded DNA-binding protein [K03111]
CHIBA101_0654: ribonuclease H [K03469; EC 3.1.26.4]
CHIBA101_0921: ribonuclease [K03470; EC 3.1.26.4]
CHIBA101_0885: DNA ligase [K01972; EC 6.5.1.2]

Name of this pathway: DNA replication - Actinomyces sp. Chiba101
KEGG pathway actc03030
Class: Genetic Information Processing > Replication and repair
